Selenocysteinyl-tRNA(Sec) biosynthesis in Clostridium pasteurianum BC1

Class: Aminoacyl-tRNA biosynthesis. Proteins placed by automatic annotation (unreviewed entries).

Sub-pathway: L-seryl-tRNA(Sec) from L-serine and tRNA(Sec)
Step 1 of 1: serine--tRNA ligase (EC 6.1.1.11). Genes: serS (Clopa_0020, R4K036)
  tRNA(Sec) + L-serine + ATP = L-seryl-tRNA(Sec) + AMP + diphosphate + H(+) [RHEA:42580]
  tRNA(Ser) + L-serine + ATP = L-seryl-tRNA(Ser) + AMP + diphosphate + H(+) [RHEA:12292]
